# Porphyrin metabolism - Vibrio natriegens
KEGG pathway vna00860
Organism: Vibrio natriegens (Prokaryotes > Bacteria > other Gammaproteobacteria > Vibrio)
Projected from a reference pathway through KEGG orthologs, so not all of it need apply to this organism.
Only part of this genome's gene assignments is listed here.
Class: Metabolism > Metabolism of cofactors and vitamins

Porphyrins are a group of chemical compounds with the backbone ring structure consisting of four linked pyrrole units. Metal complexes of porphyrins, as well as those of corrinoids with the one-carbon shorter ring structure, play important biological roles. They include iron-containing heme, magnesium-containing chlorophyll, nickel-containing coenzyme F430 and cobalt-containing cobamide (such as vitamin B12 coenzyme) as shown in this map.

Heme biosynthesis, plants and bacteria, glutamate => heme (module M00121, complete in this genome)
1) L-Glutamate => L-Glutamyl-tRNA(Glu). tRNA(Glu) + L-Glutamate + ATP <=> L-Glutamyl-tRNA(Glu) + Diphosphate + AMP (R05578, EC 6.1.1.17). Catalysed by glutamyl-tRNA synthetase: PN96_09645.
2) L-Glutamyl-tRNA(Glu) => (S)-4-Amino-5-oxopentanoate. L-Glutamyl-tRNA(Glu) + NADPH + H+ <=> (S)-4-Amino-5-oxopentanoate + tRNA(Glu) + NADP+ (R04109, EC 1.2.1.70). Catalysed by glutamyl-tRNA reductase: hemA (PN96_09725).
3) (S)-4-Amino-5-oxopentanoate => 5-Aminolevulinate. 5-Aminolevulinate <=> (S)-4-Amino-5-oxopentanoate (R02272, EC 5.4.3.8). Catalysed by glutamate-1-semialdehyde 2,1-aminomutase: PN96_01550.
4) 5-Aminolevulinate => Porphobilinogen. 2 5-Aminolevulinate <=> Porphobilinogen + 2 H2O (R00036, EC 4.2.1.24). Catalysed by porphobilinogen synthase: PN96_12840.
5) Porphobilinogen => Hydroxymethylbilane. 4 Porphobilinogen + H2O <=> Hydroxymethylbilane + 4 Ammonia (R00084, EC 2.5.1.61). Catalysed by hydroxymethylbilane synthase: hemC (PN96_13865).
6) Hydroxymethylbilane => Uroporphyrinogen III. Hydroxymethylbilane <=> Uroporphyrinogen III + H2O (R03165, EC 4.2.1.75). Catalysed by uroporphyrinogen-III synthase: PN96_13860.
7) Uroporphyrinogen III => Coproporphyrinogen III. Uroporphyrinogen III <=> Coproporphyrinogen III + 4 CO2 (R03197, EC 4.1.1.37). Catalysed by uroporphyrinogen decarboxylase: hemE (PN96_00140).
8) Coproporphyrinogen III => Protoporphyrinogen IX. Coproporphyrinogen III + Oxygen <=> Protoporphyrinogen IX + 2 CO2 + 2 H2O (R03220, EC 1.3.3.3). Catalysed by coproporphyrinogen III oxidase: PN96_13585. Alternatively: Coproporphyrinogen III + 2 S-Adenosyl-L-methionine <=> Protoporphyrinogen IX + 2 CO2 + 2 L-Methionine + 2 5'-Deoxyadenosine (R06895, EC 1.3.98.3). Catalysed by oxygen-independent coproporphyrinogen III oxidase: PN96_12790.
9) Protoporphyrinogen IX => Protoporphyrin. Protoporphyrinogen IX + 3 Quinone <=> Protoporphyrin + 3 Hydroquinone (R09489, EC 1.3.5.3). Catalysed by menaquinone-dependent protoporphyrinogen oxidase: PN96_13225.
10) Protoporphyrin => Heme. Protoporphyrin + Fe2+ <=> Heme + 2 H+ (R00310, EC 4.98.1.1). Catalysed by protoporphyrin/coproporphyrin ferrochelatase: PN96_09395.

Cobalamin biosynthesis, cobyrinate a,c-diamide => cobalamin (module M00122, complete in this genome)
1) Cob(II)yrinate a,c diamide => Adenosyl cobyrinate a,c diamide. 2 ATP + 2 Cob(II)yrinate a,c diamide + [Reduced NADPH---hemoprotein reductase] <=> 2 Triphosphate + 2 Adenosyl cobyrinate a,c diamide + [Oxidized NADPH---hemoprotein reductase] (R12184, EC 2.5.1.17). Catalysed by cob(I)alamin adenosyltransferase: PN96_03450.
2) Adenosyl cobyrinate a,c diamide => Adenosyl cobyrinate hexaamide. Adenosyl cobyrinate a,c diamide + 4 L-Glutamine + 4 ATP + 4 H2O <=> Adenosyl cobyrinate hexaamide + 4 L-Glutamate + 4 Orthophosphate + 4 ADP (R05225, EC 6.3.5.10). Catalysed by adenosylcobyric acid synthase: PN96_20490.
3) Adenosyl cobyrinate hexaamide => Adenosyl cobinamide. ATP + Adenosyl cobyrinate hexaamide + (R)-1-Aminopropan-2-ol <=> ADP + Orthophosphate + Adenosyl cobinamide (R07302, EC 6.3.1.10). Catalysed by adenosylcobinamide-phosphate synthase: PN96_11125.
4) Adenosyl cobinamide => Adenosyl cobinamide phosphate. Adenosyl cobinamide + ATP <=> Adenosyl cobinamide phosphate + ADP (R05221, EC 2.7.1.156). Catalysed by adenosylcobinamide kinase / adenosylcobinamide-phosphate guanylyltransferase: PN96_06820. Alternatively: Adenosyl cobinamide + GTP <=> Adenosyl cobinamide phosphate + GDP (R06558, EC 2.7.1.156). Catalysed by adenosylcobinamide kinase / adenosylcobinamide-phosphate guanylyltransferase: PN96_06820.
Alternative to steps 3-4: Adenosyl cobyrinate hexaamide => Adenosyl cobinamide phosphate. Adenosyl cobyrinate hexaamide + D-1-Aminopropan-2-ol O-phosphate + ATP <=> Adenosyl cobinamide phosphate + ADP + Orthophosphate (R06529, EC 6.3.1.10). Catalysed by adenosylcobinamide-phosphate synthase: PN96_11125.
5) Adenosyl cobinamide phosphate => Adenosine-GDP-cobinamide. Adenosyl cobinamide phosphate + GTP <=> Adenosine-GDP-cobinamide + Diphosphate (R05222, EC 2.7.7.62). Catalysed by adenosylcobinamide kinase / adenosylcobinamide-phosphate guanylyltransferase: PN96_06820.
6) New starting compound: Dimethylbenzimidazole => N1-(5-Phospho-alpha-D-ribosyl)-5,6-dimethylbenzimidazole. Nicotinate D-ribonucleotide + Dimethylbenzimidazole <=> Nicotinate + N1-(5-Phospho-alpha-D-ribosyl)-5,6-dimethylbenzimidazole + H+ (R04148, EC 2.4.2.21). Catalysed by nicotinate-nucleotide--dimethylbenzimidazole phosphoribosyltransferase: PN96_06830.
7) N1-(5-Phospho-alpha-D-ribosyl)-5,6-dimethylbenzimidazole => alpha-Ribazole. N1-(5-Phospho-alpha-D-ribosyl)-5,6-dimethylbenzimidazole + H2O <=> alpha-Ribazole + Orthophosphate (R04594, EC 3.1.3.73). Catalysed by alpha-ribazole phosphatase: PN96_06815.
8) Adenosine-GDP-cobinamide + alpha-Ribazole => Cobamide coenzyme. Cobamide coenzyme + GMP <=> Adenosine-GDP-cobinamide + alpha-Ribazole (R05223, EC 2.7.8.26). Catalysed by adenosylcobinamide-GDP ribazoletransferase: PN96_06825.

Siroheme biosynthesis, glutamyl-tRNA => siroheme (module M00846, partly present)
1) L-Glutamyl-tRNA(Glu) => (S)-4-Amino-5-oxopentanoate. Reaction R04109 (hemA), as in step 2 of module M00121.
2) (S)-4-Amino-5-oxopentanoate => 5-Aminolevulinate. Reaction R02272 (PN96_01550), as in step 3 of module M00121.
3) 5-Aminolevulinate => Porphobilinogen. Reaction R00036 (PN96_12840), as in step 4 of module M00121.
4) Porphobilinogen => Hydroxymethylbilane. Reaction R00084 (hemC), as in step 5 of module M00121.
5) Hydroxymethylbilane => Uroporphyrinogen III. Reaction R03165 (PN96_13860), as in step 6 of module M00121.
6) Uroporphyrinogen III => Precorrin 2. 2 S-Adenosyl-L-methionine + Uroporphyrinogen III <=> 2 S-Adenosyl-L-homocysteine + Precorrin 2 (R03194, EC 2.1.1.107). Catalysed by uroporphyrin-III C-methyltransferase: PN96_11830, PN96_19175, PN96_20335; uroporphyrin-III C-methyltransferase: PN96_13855.
7) Precorrin 2 => Sirohydrochlorin. Precorrin 2 + NAD+ <=> Sirohydrochlorin + NADH + H+ (R03947, EC 1.3.1.76). Catalysed by precorrin-2 dehydrogenase: PN96_05525.
8) Sirohydrochlorin => Siroheme. Reaction R02864.

Further reactions
Hydrogenobyrinate a,c diamide => Cob(II)yrinate a,c diamide. Hydrogenobyrinate a,c diamide + Cobalt ion + ATP + H2O <=> Cob(II)yrinate a,c diamide + Orthophosphate + ADP + H+ (R05227, EC 6.6.1.2). Catalysed by cobaltochelatase CobS: PN96_22055; cobaltochelatase CobT: PN96_22060.
Coproporphyrin III => Fe-coproporphyrin III. Fe-coproporphyrin III + 2 H+ <=> Coproporphyrin III + Fe2+ (R11329, EC 4.99.1.9). Catalysed by protoporphyrin/coproporphyrin ferrochelatase: PN96_09395.
Cob(I)yrinate a,c diamide => Adenosyl cobyrinate a,c diamide. Cob(I)yrinate a,c diamide + ATP <=> Adenosyl cobyrinate a,c diamide + Triphosphate (R05220, EC 2.5.1.17). Catalysed by cob(I)alamin adenosyltransferase: PN96_03450.
Uroporphyrinogen I => Coproporphyrinogen I. Uroporphyrinogen I <=> Coproporphyrinogen I + 4 CO2 (R04972, EC 4.1.1.37). Catalysed by uroporphyrinogen decarboxylase: hemE.
Fe2+ => Fe3+. Oxygen + 4 Fe2+ + 4 H+ <=> 4 Fe3+ + 2 H2O (R00078, EC 1.16.3.1). Catalysed by bacterioferritin: PN96_14750.
Heme => Heme O. Heme + H2O + trans,trans-Farnesyl diphosphate <=> Heme O + Diphosphate (R07411, EC 2.5.1.141). Catalysed by heme o synthase: PN96_21410, PN96_22600.
Heme O => Heme A. Heme O + H2O + 2 Acceptor <=> Heme A + 2 Reduced acceptor (R07412, EC 1.17.99.9). Catalysed by heme a synthase: PN96_22605.
Heme => Biliverdin-IX-delta + Fe2+. Heme + 3 Reduced acceptor + 3 Oxygen <=> Biliverdin-IX-delta + CO + Fe2+ + 3 Acceptor + 3 H2O (R11816, EC 1.14.99.58). Catalysed by heme oxygenase (biliverdin-IX-beta and delta-forming): PN96_12920, PN96_23025.
Heme => Biliverdin-IX-beta + Fe2+. Heme + 3 Reduced acceptor + 3 Oxygen <=> Biliverdin-IX-beta + CO + Fe2+ + 3 Acceptor + 3 H2O (R11817, EC 1.14.99.58). Catalysed by heme oxygenase (biliverdin-IX-beta and delta-forming): PN96_12920, PN96_23025.
Cob(I)alamin => Cobamide coenzyme. ATP + Cob(I)alamin <=> Triphosphate + Cobamide coenzyme (R01492, EC 2.5.1.17). Catalysed by cob(I)alamin adenosyltransferase: PN96_03450.
Cobinamide => Adenosyl cobinamide. ATP + Cobinamide <=> Triphosphate + Adenosyl cobinamide (R07268, EC 2.5.1.17). Catalysed by cob(I)alamin adenosyltransferase: PN96_03450.

Modules complete in this genome
Heme biosynthesis, plants and bacteria, glutamate => heme (M00121)
Cobalamin biosynthesis, cobyrinate a,c-diamide => cobalamin (M00122)
